Pathway: Fatty acid biosynthesis - Kitasatospora hibisci
KEGG pathway knb00061
Organism: Kitasatospora hibisci (Prokaryotes > Bacteria > Actinomycetota > Kitasatospora)
Derived from the reference map by orthology, which does not show that the pathway is active here.
Only part of this genome's gene assignments is listed here.
Class: Metabolism > Lipid metabolism

Fatty acid biosynthesis, elongation (module M00083, complete in this genome)
1. Acetyl-[acyl-carrier protein] + Malonyl-[acyl-carrier protein] => Acetoacetyl-[acp]. Reaction R04355.
2. Acetoacetyl-[acp] <=> (3R)-3-Hydroxybutanoyl-[acyl-carrier protein]. (3R)-3-Hydroxybutanoyl-[acyl-carrier protein] + NADP+ <=> Acetoacetyl-[acp] + NADPH + H+ (R04533, EC 1.1.1.100). Catalysed by 3-oxoacyl-[acyl-carrier protein] reductase: ACF9IK_31650, ACF9IK_36810.
3. (3R)-3-Hydroxybutanoyl-[acyl-carrier protein] <=> But-2-enoyl-[acyl-carrier protein]. (3R)-3-Hydroxybutanoyl-[acyl-carrier protein] <=> But-2-enoyl-[acyl-carrier protein] + H2O (R04428, EC 4.2.1.59). Catalysed by 3-hydroxyacyl-[acyl-carrier-protein] dehydratase: fabZ (ACF9IK_17060), ACF9IK_29065.
4. But-2-enoyl-[acyl-carrier protein] <=> Butyryl-[acp]. Butyryl-[acp] + NAD+ <=> But-2-enoyl-[acyl-carrier protein] + NADH + H+ (R04429, EC 1.3.1.9). Catalysed by enoyl-[acyl-carrier protein] reductase / trans-2-enoyl-CoA reductase (NAD+): ACF9IK_04970.
5. Butyryl-[acp] + Malonyl-[acyl-carrier protein] => 3-Oxohexanoyl-[acp]. Reaction R04952.
6. 3-Oxohexanoyl-[acp] <=> (3R)-3-Hydroxyhexanoyl-[acyl-carrier protein]. (3R)-3-Hydroxyhexanoyl-[acyl-carrier protein] + NADP+ <=> 3-Oxohexanoyl-[acp] + NADPH + H+ (R04953, EC 1.1.1.100). Catalysed by 3-oxoacyl-[acyl-carrier protein] reductase: ACF9IK_31650, ACF9IK_36810.
7. (3R)-3-Hydroxyhexanoyl-[acyl-carrier protein] <=> trans-Hex-2-enoyl-[acp]. (3R)-3-Hydroxyhexanoyl-[acyl-carrier protein] <=> trans-Hex-2-enoyl-[acp] + H2O (R04954, EC 4.2.1.59). Catalysed by 3-hydroxyacyl-[acyl-carrier-protein] dehydratase: fabZ, ACF9IK_29065.
8. trans-Hex-2-enoyl-[acp] <=> Hexanoyl-[acp]. Hexanoyl-[acp] + NAD+ <=> trans-Hex-2-enoyl-[acp] + NADH + H+ (R04955, EC 1.3.1.9). Catalysed by enoyl-[acyl-carrier protein] reductase / trans-2-enoyl-CoA reductase (NAD+): ACF9IK_04970.
9. Hexanoyl-[acp] + Malonyl-[acyl-carrier protein] => 3-Oxooctanoyl-[acp]. Reaction R04957.
10. 3-Oxooctanoyl-[acp] <=> (3R)-3-Hydroxyoctanoyl-[acyl-carrier protein]. (3R)-3-Hydroxyoctanoyl-[acyl-carrier protein] + NADP+ <=> 3-Oxooctanoyl-[acp] + NADPH + H+ (R04536, EC 1.1.1.100). Catalysed by 3-oxoacyl-[acyl-carrier protein] reductase: ACF9IK_31650, ACF9IK_36810.
11. (3R)-3-Hydroxyoctanoyl-[acyl-carrier protein] <=> trans-Oct-2-enoyl-[acp]. (3R)-3-Hydroxyoctanoyl-[acyl-carrier protein] <=> trans-Oct-2-enoyl-[acp] + H2O (R04537, EC 4.2.1.59). Catalysed by 3-hydroxyacyl-[acyl-carrier-protein] dehydratase: fabZ, ACF9IK_29065.
12. trans-Oct-2-enoyl-[acp] <=> Octanoyl-[acp]. Octanoyl-[acp] + NAD+ <=> trans-Oct-2-enoyl-[acp] + NADH + H+ (R04958, EC 1.3.1.9). Catalysed by enoyl-[acyl-carrier protein] reductase / trans-2-enoyl-CoA reductase (NAD+): ACF9IK_04970.
13. Octanoyl-[acp] + Malonyl-[acyl-carrier protein] => 3-Oxodecanoyl-[acp]. Reaction R04960.
14. 3-Oxodecanoyl-[acp] <=> (3R)-3-Hydroxydecanoyl-[acyl-carrier protein]. (3R)-3-Hydroxydecanoyl-[acyl-carrier protein] + NADP+ <=> 3-Oxodecanoyl-[acp] + NADPH (R04534, EC 1.1.1.100). Catalysed by 3-oxoacyl-[acyl-carrier protein] reductase: ACF9IK_31650, ACF9IK_36810.
15. (3R)-3-Hydroxydecanoyl-[acyl-carrier protein] <=> trans-Dec-2-enoyl-[acp]. (3R)-3-Hydroxydecanoyl-[acyl-carrier protein] <=> trans-Dec-2-enoyl-[acp] + H2O (R04535, EC 4.2.1.59). Catalysed by 3-hydroxyacyl-[acyl-carrier-protein] dehydratase: fabZ, ACF9IK_29065.
16. trans-Dec-2-enoyl-[acp] <=> Decanoyl-[acp]. Decanoyl-[acp] + NAD+ <=> trans-Dec-2-enoyl-[acp] + NADH + H+ (R04961, EC 1.3.1.9). Catalysed by enoyl-[acyl-carrier protein] reductase / trans-2-enoyl-CoA reductase (NAD+): ACF9IK_04970.
17. Decanoyl-[acp] + Malonyl-[acyl-carrier protein] => 3-Oxododecanoyl-[acp]. Reaction R04963.
18. 3-Oxododecanoyl-[acp] <=> (3R)-3-Hydroxydodecanoyl-[acyl-carrier protein]. (3R)-3-Hydroxydodecanoyl-[acyl-carrier protein] + NADP+ <=> 3-Oxododecanoyl-[acp] + NADPH + H+ (R04964, EC 1.1.1.100). Catalysed by 3-oxoacyl-[acyl-carrier protein] reductase: ACF9IK_31650, ACF9IK_36810.
19. (3R)-3-Hydroxydodecanoyl-[acyl-carrier protein] <=> trans-Dodec-2-enoyl-[acp]. (3R)-3-Hydroxydodecanoyl-[acyl-carrier protein] <=> trans-Dodec-2-enoyl-[acp] + H2O (R04965, EC 4.2.1.59). Catalysed by 3-hydroxyacyl-[acyl-carrier-protein] dehydratase: fabZ, ACF9IK_29065.
20. trans-Dodec-2-enoyl-[acp] <=> Dodecanoyl-[acyl-carrier protein]. Dodecanoyl-[acyl-carrier protein] + NAD+ <=> trans-Dodec-2-enoyl-[acp] + NADH + H+ (R04724, EC 1.3.1.9). Catalysed by enoyl-[acyl-carrier protein] reductase / trans-2-enoyl-CoA reductase (NAD+): ACF9IK_04970.
21. Dodecanoyl-[acyl-carrier protein] + Malonyl-[acyl-carrier protein] => 3-Oxotetradecanoyl-[acp]. Reaction R04726.
22. 3-Oxotetradecanoyl-[acp] <=> (3R)-3-Hydroxytetradecanoyl-[acyl-carrier protein]. (3R)-3-Hydroxytetradecanoyl-[acyl-carrier protein] + NADP+ <=> 3-Oxotetradecanoyl-[acp] + NADPH + H+ (R04566, EC 1.1.1.100). Catalysed by 3-oxoacyl-[acyl-carrier protein] reductase: ACF9IK_31650, ACF9IK_36810.
23. (3R)-3-Hydroxytetradecanoyl-[acyl-carrier protein] <=> trans-Tetradec-2-enoyl-[acp]. (3R)-3-Hydroxytetradecanoyl-[acyl-carrier protein] <=> trans-Tetradec-2-enoyl-[acp] + H2O (R04568, EC 4.2.1.59). Catalysed by 3-hydroxyacyl-[acyl-carrier-protein] dehydratase: fabZ, ACF9IK_29065.
24. trans-Tetradec-2-enoyl-[acp] <=> Tetradecanoyl-[acp]. Tetradecanoyl-[acp] + NAD+ <=> trans-Tetradec-2-enoyl-[acp] + NADH + H+ (R04966, EC 1.3.1.9). Catalysed by enoyl-[acyl-carrier protein] reductase / trans-2-enoyl-CoA reductase (NAD+): ACF9IK_04970.
25. Tetradecanoyl-[acp] + Malonyl-[acyl-carrier protein] => 3-Oxohexadecanoyl-[acp]. Reaction R04968.
26. 3-Oxohexadecanoyl-[acp] <=> (3R)-3-Hydroxypalmitoyl-[acyl-carrier protein]. (3R)-3-Hydroxypalmitoyl-[acyl-carrier protein] + NADP+ <=> 3-Oxohexadecanoyl-[acp] + NADPH + H+ (R04543, EC 1.1.1.100). Catalysed by 3-oxoacyl-[acyl-carrier protein] reductase: ACF9IK_31650, ACF9IK_36810.
27. (3R)-3-Hydroxypalmitoyl-[acyl-carrier protein] <=> trans-Hexadec-2-enoyl-[acp]. (3R)-3-Hydroxypalmitoyl-[acyl-carrier protein] <=> trans-Hexadec-2-enoyl-[acp] + H2O (R04544, EC 4.2.1.59). Catalysed by 3-hydroxyacyl-[acyl-carrier-protein] dehydratase: fabZ, ACF9IK_29065.
28. trans-Hexadec-2-enoyl-[acp] <=> Hexadecanoyl-[acp]. Hexadecanoyl-[acp] + NAD+ <=> trans-Hexadec-2-enoyl-[acp] + NADH + H+ (R04969, EC 1.3.1.9). Catalysed by enoyl-[acyl-carrier protein] reductase / trans-2-enoyl-CoA reductase (NAD+): ACF9IK_04970.

Further reactions
* Hexadecanoic acid => Palmitoyl-CoA. ATP + Hexadecanoic acid + CoA <=> AMP + Palmitoyl-CoA + Diphosphate (R01280, EC 6.2.1.3). Catalysed by long-chain-fatty-acid---CoA ligase: ACF9IK_07680.
* 3-Oxoacyl-[acyl-carrier protein] <=> (3R)-3-Hydroxyacyl-[acyl-carrier protein]. (3R)-3-Hydroxyacyl-[acyl-carrier protein] + NADP+ <=> 3-Oxoacyl-[acyl-carrier protein] + NADPH + H+ (R02767, EC 1.1.1.100). Catalysed by 3-oxoacyl-[acyl-carrier protein] reductase: ACF9IK_31650, ACF9IK_36810.
* (3R)-3-Hydroxyacyl-[acyl-carrier protein] <=> trans-2,3-Dehydroacyl-[acyl-carrier protein]. (3R)-3-Hydroxyacyl-[acyl-carrier protein] <=> trans-2,3-Dehydroacyl-[acyl-carrier protein] + H2O (R10208, EC 4.2.1.59). Catalysed by 3-hydroxyacyl-[acyl-carrier-protein] dehydratase: fabZ, ACF9IK_29065.
* trans-2,3-Dehydroacyl-[acyl-carrier protein] <=> Acyl-[acyl-carrier protein]. Acyl-[acyl-carrier protein] + NAD+ <=> trans-2,3-Dehydroacyl-[acyl-carrier protein] + NADH + H+ (R01403, EC 1.3.1.9). Catalysed by enoyl-[acyl-carrier protein] reductase / trans-2-enoyl-CoA reductase (NAD+): ACF9IK_04970.
* 3-Oxostearoyl-[acp] <=> (3R)-3-Hydroxyoctadecanoyl-[acyl-carrier protein]. 3-Oxostearoyl-[acp] + NADPH + H+ <=> (3R)-3-Hydroxyoctadecanoyl-[acyl-carrier protein] + NADP+ (R07763, EC 1.1.1.100). Catalysed by 3-oxoacyl-[acyl-carrier protein] reductase: ACF9IK_31650, ACF9IK_36810.
* (3R)-3-Hydroxyoctadecanoyl-[acyl-carrier protein] <=> (2E)-Octadecenoyl-[acp]. (3R)-3-Hydroxyoctadecanoyl-[acyl-carrier protein] <=> (2E)-Octadecenoyl-[acp] + H2O (R07764, EC 2.3.1.-, 4.2.1.-). Catalysed by 3-hydroxyacyl-[acyl-carrier-protein] dehydratase: fabZ, ACF9IK_29065.
* Long-chain fatty acid => Long-chain acyl-CoA. ATP + Long-chain fatty acid + CoA <=> AMP + Diphosphate + Long-chain acyl-CoA (R00390, EC 6.2.1.3). Catalysed by long-chain-fatty-acid---CoA ligase: ACF9IK_07680.

Modules complete in this genome
* beta-Oxidation, acyl-CoA synthesis (M00086)
* Fatty acid biosynthesis, elongation (M00083)
